# Histidine metabolism - Cellulophaga baltica NN016038
KEGG pathway cbal00340
Organism: Cellulophaga baltica NN016038 (Prokaryotes > Bacteria > Bacteroidota > Cellulophaga)
Projected from a reference pathway through KEGG orthologs, so not all of it need apply to this organism.
Class: Metabolism > Amino acid metabolism

## Histidine biosynthesis, PRPP => histidine (module M00026, complete in this genome)
(1) 5-Phospho-alpha-D-ribose 1-diphosphate <=> 1-(5-Phospho-D-ribosyl)-ATP. 1-(5-Phospho-D-ribosyl)-ATP + Diphosphate <=> ATP + 5-Phospho-alpha-D-ribose 1-diphosphate (R01071, EC 2.4.2.17). Catalysed by ATP phosphoribosyltransferase: M667_17150.
(2) 1-(5-Phospho-D-ribosyl)-ATP => Phosphoribosyl-AMP. 1-(5-Phospho-D-ribosyl)-ATP + H2O <=> Phosphoribosyl-AMP + Diphosphate (R04035, EC 3.6.1.31). Catalysed by phosphoribosyl-AMP cyclohydrolase / phosphoribosyl-ATP pyrophosphohydrolase: M667_17105.
(3) Phosphoribosyl-AMP => 5-(5-Phospho-D-ribosylaminoformimino)-1-(5-phosphoribosyl)-imidazole-4-carboxamide. Phosphoribosyl-AMP + H2O <=> 5-(5-Phospho-D-ribosylaminoformimino)-1-(5-phosphoribosyl)-imidazole-4-carboxamide (R04037, EC 3.5.4.19). Catalysed by phosphoribosyl-AMP cyclohydrolase / phosphoribosyl-ATP pyrophosphohydrolase: M667_17105.
(4) 5-(5-Phospho-D-ribosylaminoformimino)-1-(5-phosphoribosyl)-imidazole-4-carboxamide <=> N-(5'-Phospho-D-1'-ribulosylformimino)-5-amino-1-(5''-phospho-D-ribosyl)-4-imidazolecarboxamide (R04640, EC 5.3.1.16). Catalysed by phosphoribosylformimino-5-aminoimidazole carboxamide ribotide isomerase: M667_17115.
(5) N-(5'-Phospho-D-1'-ribulosylformimino)-5-amino-1-(5''-phospho-D-ribosyl)-4-imidazolecarboxamide => D-erythro-1-(Imidazol-4-yl)glycerol 3-phosphate. N-(5'-Phospho-D-1'-ribulosylformimino)-5-amino-1-(5''-phospho-D-ribosyl)-4-imidazolecarboxamide + L-Glutamine <=> D-erythro-1-(Imidazol-4-yl)glycerol 3-phosphate + 1-(5'-Phosphoribosyl)-5-amino-4-imidazolecarboxamide + L-Glutamate (R04558, EC 4.3.2.10). Catalysed by imidazole glycerol-phosphate synthase subunit HisF: M667_17110; imidazole glycerol-phosphate synthase subunit HisH: M667_17125.
(6) D-erythro-1-(Imidazol-4-yl)glycerol 3-phosphate => 3-(Imidazol-4-yl)-2-oxopropyl phosphate. D-erythro-1-(Imidazol-4-yl)glycerol 3-phosphate <=> 3-(Imidazol-4-yl)-2-oxopropyl phosphate + H2O (R03457, EC 4.2.1.19). Catalysed by imidazoleglycerol-phosphate dehydratase / histidinol-phosphatase: M667_17130.
(7) 3-(Imidazol-4-yl)-2-oxopropyl phosphate <=> L-Histidinol phosphate. L-Histidinol phosphate + 2-Oxoglutarate <=> 3-(Imidazol-4-yl)-2-oxopropyl phosphate + L-Glutamate (R03243, EC 2.6.1.9). Catalysed by histidinol-phosphate aminotransferase: M667_17135, M667_07055.
(8) L-Histidinol phosphate => L-Histidinol. L-Histidinol phosphate + H2O <=> L-Histidinol + Orthophosphate (R03013, EC 3.1.3.15). Catalysed by imidazoleglycerol-phosphate dehydratase / histidinol-phosphatase: M667_17130.
(9) L-Histidinol => L-Histidinal. L-Histidinol + NAD+ <=> L-Histidinal + NADH + H+ (R03012, EC 1.1.1.23). Catalysed by histidinol dehydrogenase: M667_17140.
(10) L-Histidinal => L-Histidine. L-Histidinal + H2O + NAD+ <=> L-Histidine + NADH + H+ (R01163, EC 1.1.1.23). Catalysed by histidinol dehydrogenase: M667_17140.

## Histidine degradation, histidine => N-formiminoglutamate => glutamate (module M00045, complete in this genome)
(1) L-Histidine => Urocanate. L-Histidine <=> Urocanate + Ammonia (R01168, EC 4.3.1.3). Catalysed by histidine ammonia-lyase: M667_07185.
(2) Urocanate => 4-Imidazolone-5-propanoate. 4-Imidazolone-5-propanoate <=> Urocanate + H2O (R02914, EC 4.2.1.49). Catalysed by urocanate hydratase: M667_07175.
(3) 4-Imidazolone-5-propanoate => N-Formimino-L-glutamate. 4-Imidazolone-5-propanoate + H2O <=> N-Formimino-L-glutamate (R02288, EC 3.5.2.7). Catalysed by imidazolonepropionase: M667_07180.
(4) N-Formimino-L-glutamate => N-Formyl-L-glutamate. Reaction R02286. No gene is listed for this step.
(5) N-Formyl-L-glutamate => L-Glutamate. Reaction R00525. No gene is listed for this step.
- Alternative to steps 4-5: N-Formimino-L-glutamate => L-Glutamate. N-Formimino-L-glutamate + H2O <=> L-Glutamate + Formamide (R02285, EC 3.5.3.8). Catalysed by formiminoglutamase: M667_07170.

## Further reactions
- L-Histidine => Hercynine. L-Histidine + 3 S-Adenosyl-L-methionine + H+ <=> Hercynine + 3 S-Adenosyl-L-homocysteine (R01169, EC 2.1.1.44). Catalysed by L-histidine Nalpha-methyltransferase: M667_16770.
- Imidazole-4-acetaldehyde => Imidazole-4-acetate. Imidazole-4-acetaldehyde + NAD+ + H2O <=> Imidazole-4-acetate + NADH + H+ (R04065, EC 1.2.1.3). Catalysed by aldehyde dehydrogenase (NAD+): M667_14935.
- N-Methylhistamine => Methylimidazole acetaldehyde. N-Methylhistamine + H2O + Oxygen <=> Methylimidazole acetaldehyde + Ammonia + Hydrogen peroxide (R04674, EC 1.4.3.4). Catalysed by monoamine oxidase: M667_04525.

## Modules complete in this genome
- Histidine biosynthesis, PRPP => histidine (M00026)
- Histidine degradation, histidine => N-formiminoglutamate => glutamate (M00045)
